A KEGG organism pathway
Organism: Streptomyces laurentii (Prokaryotes > Bacteria > Actinomycetota > Streptomyces)
Derived from the reference map by orthology, which does not show that the pathway is active here.

Reaction sequence 1:
Step 1: D-Glyceraldehyde 3-phosphate + Pyruvate <=> 1-Deoxy-D-xylulose 5-phosphate. Pyruvate + D-Glyceraldehyde 3-phosphate <=> 1-Deoxy-D-xylulose 5-phosphate + CO2 (R05636, EC 2.2.1.7). Catalysed by 1-deoxy-D-xylulose-5-phosphate synthase: SLA_5881, SLA_7489.
Step 2: 1-Deoxy-D-xylulose 5-phosphate => 2-C-Methyl-D-erythritol 4-phosphate. 2-C-Methyl-D-erythritol 4-phosphate + NADP+ <=> 1-Deoxy-D-xylulose 5-phosphate + NADPH + H+ (R05688, EC 1.1.1.267). Catalysed by 1-deoxy-D-xylulose-5-phosphate reductoisomerase: SLA_5557.
Step 3: 2-C-Methyl-D-erythritol 4-phosphate => 4-(Cytidine 5'-diphospho)-2-C-methyl-D-erythritol. 2-C-Methyl-D-erythritol 4-phosphate + CTP <=> 4-(Cytidine 5'-diphospho)-2-C-methyl-D-erythritol + Diphosphate (R05633, EC 2.7.7.60). Catalysed by 2-C-methyl-D-erythritol 4-phosphate cytidylyltransferase: SLA_4074.
Step 4: 4-(Cytidine 5'-diphospho)-2-C-methyl-D-erythritol => 2-Phospho-4-(cytidine 5'-diphospho)-2-C-methyl-D-erythritol. 4-(Cytidine 5'-diphospho)-2-C-methyl-D-erythritol + ATP <=> 2-Phospho-4-(cytidine 5'-diphospho)-2-C-methyl-D-erythritol + ADP (R05634, EC 2.7.1.148). Catalysed by 4-diphosphocytidyl-2-C-methyl-D-erythritol kinase: SLA_2920.
Step 5: 2-Phospho-4-(cytidine 5'-diphospho)-2-C-methyl-D-erythritol => 2-C-Methyl-D-erythritol 2,4-cyclodiphosphate. 2-Phospho-4-(cytidine 5'-diphospho)-2-C-methyl-D-erythritol <=> 2-C-Methyl-D-erythritol 2,4-cyclodiphosphate + CMP (R05637, EC 4.6.1.12). Catalysed by 2-C-methyl-D-erythritol 2,4-cyclodiphosphate synthase: SLA_4075.
Step 6: 2-C-Methyl-D-erythritol 2,4-cyclodiphosphate => 1-Hydroxy-2-methyl-2-butenyl 4-diphosphate. 2-C-Methyl-D-erythritol 2,4-cyclodiphosphate + 2 Reduced ferredoxin <=> 1-Hydroxy-2-methyl-2-butenyl 4-diphosphate + H2O + 2 Oxidized ferredoxin (R08689, EC 1.17.7.1). Catalysed by (E)-4-hydroxy-3-methylbut-2-enyl-diphosphate synthase: SLA_5559, SLA_7490. Alternatively: 1-Hydroxy-2-methyl-2-butenyl 4-diphosphate + H2O + Oxidized flavodoxin <=> 2-C-Methyl-D-erythritol 2,4-cyclodiphosphate + Reduced flavodoxin (R10859, EC 1.17.7.3). Catalysed by (E)-4-hydroxy-3-methylbut-2-enyl-diphosphate synthase: SLA_5559, SLA_7490.
Step 7: 1-Hydroxy-2-methyl-2-butenyl 4-diphosphate => Isopentenyl diphosphate. 1-Hydroxy-2-methyl-2-butenyl 4-diphosphate + 2 Reduced ferredoxin + 2 H+ <=> Isopentenyl diphosphate + 2 Oxidized ferredoxin + H2O (R05884, EC 1.17.7.4). Catalysed by 4-hydroxy-3-methylbut-2-en-1-yl diphosphate reductase: SLA_4908, SLA_7488.
Step 8: Isopentenyl diphosphate <=> Dimethylallyl diphosphate (R01123, EC 5.3.3.2). Catalysed by isopentenyl-diphosphate Delta-isomerase: SLA_6394.

Reaction sequence 2:
Step 1: Dimethylallyl diphosphate + Isopentenyl diphosphate => Geranyl diphosphate. Dimethylallyl diphosphate + Isopentenyl diphosphate <=> Diphosphate + Geranyl diphosphate (R01658, EC 2.5.1.1). Catalysed by geranylgeranyl diphosphate synthase, type I: SLA_5085, SLA_5758, SLA_6409, SLA_7002, SLA_7317, SLA_7481.
Step 2: Geranyl diphosphate + Isopentenyl diphosphate => trans,trans-Farnesyl diphosphate. Geranyl diphosphate + Isopentenyl diphosphate <=> Diphosphate + trans,trans-Farnesyl diphosphate (R02003, EC 2.5.1.10). Catalysed by geranylgeranyl diphosphate synthase, type I: SLA_5085, SLA_5758, SLA_6409, SLA_7002, SLA_7317, SLA_7481.
Step 3: trans,trans-Farnesyl diphosphate + Isopentenyl diphosphate => Geranylgeranyl diphosphate. trans,trans-Farnesyl diphosphate + Isopentenyl diphosphate <=> Diphosphate + Geranylgeranyl diphosphate (R02061, EC 2.5.1.29). Catalysed by geranylgeranyl diphosphate synthase, type I: SLA_5085, SLA_5758, SLA_6409, SLA_7002, SLA_7317, SLA_7481.

Further reactions:
  Acetyl-CoA <=> Acetoacetyl-CoA. 2 Acetyl-CoA <=> CoA + Acetoacetyl-CoA (R00238, EC 2.3.1.16, 2.3.1.9). Catalysed by acetyl-CoA C-acetyltransferase: SLA_0177, SLA_1564, SLA_1951, SLA_2811, SLA_5275, SLA_6362.
  trans-Anhydromevalonate 5-phosphate => Isopentenyl phosphate. trans-Anhydromevalonate 5-phosphate <=> Isopentenyl phosphate + CO2 (R12895, EC 4.1.1.126). Catalysed by flavin prenyltransferase: SLA_3194.
  Geranyl diphosphate + Isopentenyl diphosphate => 2-cis,6-trans-Farnesyl diphosphate. Geranyl diphosphate + Isopentenyl diphosphate <=> 2-cis,6-trans-Farnesyl diphosphate + Diphosphate (R08528, EC 2.5.1.68). Catalysed by short-chain Z-isoprenyl diphosphate synthase: SLA_4877.
  1-Hydroxy-2-methyl-2-butenyl 4-diphosphate => Dimethylallyl diphosphate. Dimethylallyl diphosphate + 2 Oxidized ferredoxin + H2O <=> 1-Hydroxy-2-methyl-2-butenyl 4-diphosphate + 2 Reduced ferredoxin + 2 H+ (R08210, EC 1.17.7.4). Catalysed by 4-hydroxy-3-methylbut-2-en-1-yl diphosphate reductase: SLA_4908, SLA_7488.
  trans,trans-Farnesyl diphosphate => di-trans,poly-cis-Undecaprenyl diphosphate. trans,trans-Farnesyl diphosphate + 8 Isopentenyl diphosphate <=> di-trans,poly-cis-Undecaprenyl diphosphate + 8 Diphosphate (R06447, EC 2.5.1.31). Catalysed by undecaprenyl diphosphate synthase: SLA_2116.

The pathway described above: Terpenoid backbone biosynthesis - Streptomyces laurentii
KEGG pathway slau00900
Class: Metabolism > Metabolism of terpenoids and polyketides

Modules complete in this genome:
  C10-C20 isoprenoid biosynthesis, bacteria (M00364)
  C10-C20 isoprenoid biosynthesis, archaea (M00365)
  C5 isoprenoid biosynthesis, non-mevalonate pathway (M00096)
